Chryseobacterium gleum 110146

Carbohydrate-active enzymes of this genome, by CAZy family (locus or protein name [GenBank protein]).
Taxonomy ID: 250
Lineage: cellular organisms; Bacteria; Pseudomonadati; FCB group; Bacteroidota/Chlorobiota group; Bacteroidota; Flavobacteriia; Flavobacteriales; Weeksellaceae; Chryseobacterium group; Chryseobacterium
Glycoside Hydrolases (GH) in 61 proteins; GlycosylTransferases (GT) in 54 proteins; Polysaccharide Lyases (PL) in 1 proteins; Carbohydrate Esterases (CE) in 5 proteins; Carbohydrate-Binding Modules (CBM) in 13 proteins

GH2 (1): DDI74_20920 [QBJ88539.1]
GH3 (8): DDI74_06875 [QBJ85989.1]; DDI74_05730 [QBJ85788.1]; DDI74_01800 (BglX) [QBJ85065.1]; DDI74_02875 [QBJ85263.1]; DDI74_02860 [QBJ85261.1]; DDI74_16655 [QBJ87790.1]; DDI74_06460 (BglX) [QBJ85915.1]; DDI74_07130 [QBJ86038.1]
GH5+CBM13 (1): DDI74_03595 [QBJ85397.1]
GH5+CBM6 (1): DDI74_06345 [QBJ85894.1]
GH10 (1): DDI74_05670 [QBJ88690.1]
GH13 (5): DDI74_10885 [QBJ86738.1]; DDI74_00105 [QBJ84755.1]; DDI74_08245 [QBJ88726.1]; DDI74_09770 [QBJ86529.1]; DDI74_02575 [QBJ85210.1]
GH16 (1): DDI74_01805 [QBJ85066.1]
GH18 (2): DDI74_15020 [QBJ87495.1]; DDI74_15015 [QBJ87494.1]
GH18+CE4+GT2 (1): DDI74_19865 [QBJ88343.1]
GH20 (1): DDI74_20850 [QBJ88526.1]
GH23 (1): DDI74_18985 [QBJ88200.1]
GH25 (1): DDI74_10240 [QBJ86618.1]
GH29 (2): DDI74_06880 [QBJ85990.1]; DDI74_01585 [QBJ85027.1]
GH30 (3): DDI74_01795 [QBJ85064.1]; DDI74_05735 [QBJ85789.1]; DDI74_01810 [QBJ85067.1]
GH31 (1): DDI74_05765 [QBJ88692.1]
GH35 (1): DDI74_16235 [QBJ87722.1]
GH37 (1): DDI74_10025 [QBJ86578.1]
GH43 (2): DDI74_05665 [QBJ85776.1]; DDI74_16345 [QBJ87741.1]
GH43+CBM6 (2): DDI74_05760 [QBJ88691.1]; DDI74_05755 [QBJ85793.1]
GH43+CBM91 (2): DDI74_05780 [QBJ85795.1]; DDI74_05775 [QBJ88693.1]
GH51 (1): DDI74_05725 [QBJ85787.1]
GH67 (1): DDI74_05660 [QBJ85775.1]
GH73+CBM50+CBM50 (1): DDI74_08295 [QBJ86251.1]
GH92 (4): DDI74_16720 [QBJ87802.1]; DDI74_15030 [QBJ87497.1]; DDI74_15005 [QBJ87492.1]; DDI74_08770 [QBJ86342.1]
GH95 (1): DDI74_05785 [QBJ85796.1]
GH97 (2): DDI74_05750 [QBJ85792.1]; DDI74_00095 [QBJ84753.1]
GH99 (1): DDI74_11285 [QBJ86806.1]
GH109 (1): DDI74_07010 [QBJ86015.1]
GH115 (1): DDI74_05740 [QBJ85790.1]
GH125 (1): DDI74_15010 [QBJ87493.1]
GH130 (1): DDI74_15000 [QBJ87491.1]
GH144 (1): DDI74_06475 [QBJ85918.1]
GH146 (1): DDI74_05685 [QBJ85779.1]
GH171 (1): DDI74_08145 [QBJ88725.1]
GHnc (2): DDI74_18025 [QBJ88026.1]; DDI74_16465 [QBJ87763.1]
GT1 (1): DDI74_16415 [QBJ87754.1]
GT1+GT1 (1): DDI74_07310 [QBJ86070.1]
GT2 (21): DDI74_15090 [QBJ87507.1]; DDI74_15535 [QBJ87593.1]; DDI74_19690 [QBJ88315.1]; DDI74_15550 [QBJ87596.1]; DDI74_15495 [QBJ87585.1]; DDI74_11590 [QBJ86864.1]; DDI74_20565 [QBJ88472.1]; DDI74_12025 [QBJ86943.1]; DDI74_02955 [QBJ85278.1]; DDI74_12160 [QBJ86968.1]; DDI74_15545 [QBJ87595.1]; DDI74_19385 [QBJ88263.1]; DDI74_15575 [QBJ87601.1]; DDI74_11625 [QBJ86871.1]; DDI74_11455 [QBJ86838.1]; DDI74_11600 [QBJ86866.1]; DDI74_03950 [QBJ85463.1]; DDI74_18660 [QBJ88141.1]; DDI74_15525 [QBJ87591.1]; DDI74_04305 [QBJ85526.1]; DDI74_04705 [QBJ85601.1]
GT4 (12): DDI74_12565 [QBJ87045.1]; DDI74_09070 [QBJ86399.1]; DDI74_19705 [QBJ88318.1]; DDI74_16650 (BshA) [QBJ87789.1]; DDI74_15565 [QBJ87599.1]; DDI74_13920 [QBJ87292.1]; DDI74_09020 [QBJ86390.1]; DDI74_15490 [QBJ87584.1]; DDI74_15465 [QBJ87579.1]; DDI74_09075 [QBJ86400.1]; DDI74_02965 [QBJ85280.1]; DDI74_04970 [QBJ85651.1]
GT5 (2): DDI74_04745 [QBJ85609.1]; DDI74_18190 (fragment) [QBJ88056.1]
GT14 (1): DDI74_06775 [QBJ85970.1]
GT19 (1): DDI74_11290 [QBJ86807.1]
GT28 (1): DDI74_13275 (MurG) [QBJ87174.1]
GT30 (1): DDI74_11465 [QBJ86840.1]
GT32 (1): DDI74_06005 [QBJ85832.1]
GT35 (1): DDI74_18125 (GlgP) [QBJ88046.1]
GT51 (2): DDI74_14615 [QBJ87419.1]; DDI74_06655 [QBJ85952.1]
GT119 (2): DDI74_14705 [QBJ87437.1]; DDI74_13270 [QBJ87173.1]
GT121 (1): DDI74_09080 [QBJ86401.1]
GT122 (1): DDI74_12045 [QBJ86947.1]
GTnc (4): DDI74_15560 [QBJ87598.1]; DDI74_08015 [QBJ86204.1]; DDI74_19680 [QBJ88313.1]; DDI74_11620 [QBJ86870.1]
PL7 (1): DDI74_04860 [QBJ85630.1]
CE4 (1): DDI74_12135 [QBJ86964.1]
CE11 (1): DDI74_08945 [QBJ86375.1]
CE14 (1): DDI74_11400 (Bshb1) [QBJ86828.1]
CE20 (1): DDI74_05680 [QBJ85778.1]
CBM13 (1): DDI74_11330 [QBJ86815.1]
CBM20+CBM20+GH77 (1): DDI74_16585 [QBJ87777.1]
CBM48+GH13 (1): DDI74_04750 (GlgB) [QBJ85610.1]
CBM50+CBM50+CBM50+CBM50 (1): DDI74_15670 [QBJ87620.1]
CBM98+CBM48+GH13 (1): DDI74_12760 [QBJ87082.1]